Heme O biosynthesis in Streptomyces piniterrae

Class: Porphyrin-containing compound metabolism. Proteins placed by automatic annotation (unreviewed entries).

Sub-pathway: heme O from protoheme
Step 1 of 1: heme o synthase (EC 2.5.1.141). Genes: ctaB (FCH28_21685, A0A4U0NAZ8)
  heme b + (2E,6E)-farnesyl diphosphate + H2O = Fe(II)-heme o + diphosphate [RHEA:28070]
